Pathway: Efferocytosis - Pseudomonas juntendi
KEGG pathway pju04148
Organism: Pseudomonas juntendi (Prokaryotes > Bacteria > other Gammaproteobacteria > Pseudomonas)
Genes are placed on KEGG's reference pathway by orthology. The organism may not use every step.
Class: Cellular Processes > Transport and catabolism

## Genes
* L1P09_04165: type III PLP-dependent enzyme [K01581; EC 4.1.1.17]
* petA (L1P09_20710): ubiquinol-cytochrome c reductase iron-sulfur subunit [K00411; EC 7.1.1.8]
